Novobiocin biosynthesis - Blattabacterium sp. BPLAN (Periplaneta americana)
KEGG pathway bpi00401
Organism: Blattabacterium sp. BPLAN (Periplaneta americana) (Prokaryotes > Bacteria > Bacteroidota > Blattabacterium)
The steps and any description are KEGG's general ones. This genome's genes are matched to them by orthology.
Class: Metabolism > Biosynthesis of other secondary metabolites

Reactions:
* L-Tyrosine <=> 3-(4-Hydroxyphenyl)pyruvate. L-Tyrosine + 2-Oxoglutarate <=> 3-(4-Hydroxyphenyl)pyruvate + L-Glutamate (R00734, EC 2.6.1.1, 2.6.1.9). Catalysed by aspartate aminotransferase: aspC (BPLAN_285); histidinol-phosphate aminotransferase: hisC (BPLAN_205).
* Prephenate => 3-(4-Hydroxyphenyl)pyruvate. Prephenate + NAD+ <=> 3-(4-Hydroxyphenyl)pyruvate + CO2 + NADH + H+ (R01728, EC 1.3.1.12). Catalysed by prephenate dehydrogenase: tyrA (BPLAN_297).
